Protein ubiquitination in Phyllostomus discolor

Class: Protein modification. Proteins placed by automatic annotation (unreviewed entries).

Member: non-specific serine/threonine protein kinase (EC 2.7.11.1). Genes: DCAF1 (A0A6J2M6J9)
  L-seryl-[protein] + ATP = O-phospho-L-seryl-[protein] + ADP + H(+) [RHEA:17989]
  L-threonyl-[protein] + ATP = O-phospho-L-threonyl-[protein] + ADP + H(+) [RHEA:46608]
Member: small monomeric GTPase (EC 3.6.5.2). Genes: RAB40C (A0A6J2M9S9), RAB40B (A0A6J2MFI5)
  GTP + H2O = GDP + phosphate + H(+) [RHEA:19669]
Other members. Genes: SIAH1 (A0A6J2KQ55), FBXO31 (A0A6J2KQS9), MKRN3 (A0A6J2KRN3), DZIP3 (A0A6J2KU29), KLHL25 (A0A6J2KU92), ASB7 (A0A6J2KVH7), UBE3A (A0A6J2KVN0), RNF166 (A0A6J2KWC5), FBXO45 (A0A6J2KY93), DTX3L (A0A6J2KYF3), LTN1 (A0A6J2L063), CBLB (A0A6J2L0S0), CHFR (A0A6J2L1F6), SIAH2 (A0A6J2L1G0), FBXL5 (A0A6J2L241), UBA6 (A0A6J2L295), RNF168 (A0A6J2L5H3), ASB2 (A0A6J2L5K7), RNF40 (A0A6J2L659), NEDD4 (A0A6J2L6V2), PELI2 (A0A6J2L735), ANAPC4 (A0A6J2L7W3), ASB13 (A0A6J2L909), TRIP12 (A0A6J2L980), UBR1 (A0A6J2L9M9), TULP4 (A0A6J2LAN3), RNF5 (A0A6J2LB34), HECW2 (A0A6J2LBB1), RNF146 (A0A6J2LBF8), ASB18 (A0A6J2LBG7), UBR2 (A0A6J2LBR1), ASB1 (A0A6J2LCF5), FBXO9 (A0A6J2LD20), RING1 (A0A6J2LDG8), RNF8 (A0A6J2LFQ5), CUL3 (A0A6J2LGF8), FBXO5 (A0A6J2LGG0), MARCHF4 (A0A6J2LHN3), ANAPC16 (A0A6J2LJT5), SH3RF3 (A0A6J2LKH2), SPSB1 (A0A6J2LKK4), RNF182 (A0A6J2LKT1), RNF20 (A0A6J2LLQ4), KLHL21 (A0A6J2LMR4), KLHL17 (A0A6J2LPR7), ASB17 (A0A6J2LRN7), LOC114497250 (A0A6J2LS29), PELI1 (A0A6J2LT26), ASB6 (A0A6J2LVE6), ASB3 (A0A6J2LW26), PELI3 (A0A6J2LW44), CUL5 (A0A6J2LWF1), SOCS5 (A0A6J2LX25), PRPF19 (A0A6J2LZ82), SYVN1 (A0A6J2LZK6), UBAC1 (A0A6J2M072), UBE4A (A0A6J2M0J6), ANAPC2 (A0A6J2M214), CBL (A0A6J2M281), CISH (A0A6J2M2H3), UBA7 (A0A6J2M354), DDB1 (A0A6J2M3D2), KCTD21 (A0A6J2M4I5), SPSB4 (A0A6J2M4R6), DTX4 (A0A6J2M583), SOCS1 (A0A6J2M5C2), TRAF6 (A0A6J2M5J4), WWP1 (A0A6J2M5P6), RNF126 (A0A6J2M6M9), SMURF2 (A0A6J2M6U9), SH3RF1 (A0A6J2M7N9), CRBN (A0A6J2M7Z6), RNF43 (A0A6J2M9D6), RAD18 (A0A6J2M9F2), KEAP1 (A0A6J2MAK5), LOC114502520 (A0A6J2MB07), SOCS7 (A0A6J2MBM9), UHRF1 (A0A6J2MCH2), DTX2 (A0A6J2MCX5), ASB16 (A0A6J2MDI7), SOCS3 (A0A6J2MDU0), UBA1 (A0A6J2MF59), ASB11 (A0A6J2MG64), WSB1 (A0A6J2MHH3), MIB1 (A0A6J2MHX9), SPSB3 (A0A6J2MI82), RNF114 (A0A6J2MJ43), KLHL15 (A0A6J2MJ47), RNF138 (A0A6J2MJZ8), RNF125 (A0A6J2MK11), SOCS6 (A0A6J2MK90), NEURL2 (A0A6J2MLE5), CUL4B (A0A6J2MLE8), ASB9 (A0A6J2MLL3), CBLL1 (A0A6J2MLS2), HECW1 (A0A6J2MM33), ITCH (A0A6J2MM90), ASB12 (A0A6J2MMK1), NEDD4L (A0A6J2MNX4), MYCBP2 (A0A6J2MPS6), RNF152 (A0A6J2MQ77), ASB4 (A0A6J2MQN0), CUL1 (A0A6J2MQP4), FBXO25 (A0A6J2MQV5), ASB10 (A0A6J2MR85), RBCK1 (A0A6J2MRK8), CUL4A (A0A6J2MRL2), RNF170 (A0A6J2MSV7), ASB5 (A0A6J2MSW3), KLHL22 (A0A6J2MTW2), MKRN1 (A0A6J2MU54), SKP1 (A0A6J2MUA0), RNF185 (A0A6J2MUJ7), ASB15 (A0A6J2MUU9), ANAPC5 (A0A6J2MUX8), ZNRF3 (A0A6J2MV09), WSB2 (A0A6J2MVV1), KLHL3 (A0A6J2MXC3), UHRF2 (A0A6J2MYV6), DTX1 (A0A6J2N059), MARCHF11 (A0A6J2N0B8), CBLC (A0A6J2N283), RNF2 (A0A6J2N3V5), RNF41 (A0A6J2N4W5), ASB8 (A0A6J2N4X9), DTX3 (A0A6J2N5R0), KLHL20 (A0A6J2N912), SOCS2 (A0A6J2N9T1), FBXO32 (A0A6J2NB41), FBXO43 (A0A6J2NCN2), DCAF13 (A0A6J2NCW6), WWP2 (A0A6J2NDI1), KLHL36 (A0A6J2NF63), MARCHF9 (A0A6J2NFA3), SPSB2 (A0A6J2NH10), SHARPIN (A0A6J2NI55), LOC114506818 (A0A7E6CF00), SOCS4 (A0A7E6CH48), LOC114508858 (A0A7E6CJH6), HERC2 (A0A7E6CNW1), SMURF1 (A0A7E6CTG6), LOC114510311 (A0A7E6CUB8), HUWE1 (A0A7E6D052), TTC3 (A0A7E6D264), LOC114513638 (A0A7E6D8G3), UBR3 (A0A7E6DJG5), PRKN (A0A7E6DNV4), MIB2 (A0A7E6DPG0), UBE4B (A0A7E6DPS4), CUL2 (A0A7E6DWI6), DCAF11 (A0A7E6E2V5), ASB14 (A0A7E6E635), KCTD11 (A0A7E6ECC1)
